Organism: Mesorhizobium temperatum. Proteins placed by automatic annotation (unreviewed entries).

Sub-pathway: L-leucine from 3-methyl-2-oxobutanoate
Step 1 of 4: 2-isopropylmalate synthase (EC 2.3.3.13). Genes: leuA (CIT26_05760, A0A271LSE2)
  3-methyl-2-oxobutanoate + acetyl-CoA + H2O = (2S)-2-isopropylmalate + CoA + H(+) [RHEA:21524]
Step 2 of 4: 3-isopropylmalate dehydratase (EC 4.2.1.33). Genes: leuC (CIT26_28195, A0A271LDY9), leuD (CIT26_28600, A0A271LFV8)
  (2R,3S)-3-isopropylmalate = (2S)-2-isopropylmalate [RHEA:32287]
Step 3 of 4: 3-isopropylmalate dehydrogenase (EC 1.1.1.85). Genes: leuB (CIT26_28515, A0A271LDE2)
  (2R,3S)-3-isopropylmalate + NAD(+) = 4-methyl-2-oxopentanoate + CO2 + NADH [RHEA:32271]
Step 4 of 4: branched-chain-amino-acid transaminase (EC 2.6.1.42). Genes: CIT26_34555 (A0A271L9J5)
  L-leucine + 2-oxoglutarate = 4-methyl-2-oxopentanoate + L-glutamate [RHEA:18321]
  L-valine + 2-oxoglutarate = 3-methyl-2-oxobutanoate + L-glutamate [RHEA:24813]
  L-isoleucine + 2-oxoglutarate = (S)-3-methyl-2-oxopentanoate + L-glutamate [RHEA:24801]
Step 4 of 4: branched-chain-amino-acid transaminase (EC 2.6.1.42). Genes: ilvE (CIT26_05425, A0A271LUG5)
  L-valine + 2-oxoglutarate = 3-methyl-2-oxobutanoate + L-glutamate [RHEA:24813]
  L-leucine + 2-oxoglutarate = 4-methyl-2-oxopentanoate + L-glutamate [RHEA:18321]
  L-isoleucine + 2-oxoglutarate = (S)-3-methyl-2-oxopentanoate + L-glutamate [RHEA:24801]

Pathway: L-leucine biosynthesis (amino-acid biosynthesis) in Mesorhizobium temperatum.
